Organism: Syntrophus aciditrophicus SB. Proteins placed by automatic annotation (unreviewed entries).

Member: dTDP-4-dehydrorhamnose 3,5-epimerase (EC 5.1.3.13). Genes: SYN_02650 (Q2LWQ3)
  dTDP-4-dehydro-6-deoxy-alpha-D-glucose = dTDP-4-dehydro-beta-L-rhamnose [RHEA:16969]
Member: dTDP-4-dehydrorhamnose reductase (EC 1.1.1.133). Genes: SYN_01394 (Q2LUS7)
  dTDP-beta-L-rhamnose + NADP(+) = dTDP-4-dehydro-beta-L-rhamnose + NADPH + H(+) [RHEA:21796]

Pathway: dTDP-L-rhamnose biosynthesis (carbohydrate biosynthesis) in Syntrophus aciditrophicus SB.
